DTTP biosynthesis in Glaciibacter psychrotolerans

Class: Pyrimidine metabolism. Proteins placed by automatic annotation (unreviewed entries).

Member: thymidylate synthase (EC 2.1.1.45). Genes: thyA (HNR05_003187, A0A7Z0J7K6)
  dUMP + (6R)-5,10-methylene-5,6,7,8-tetrahydrofolate = 7,8-dihydrofolate + dTMP [RHEA:12104]
